# Folate biosynthesis - Leisingera aquaemixtae
KEGG pathway laqu00790
Organism: Leisingera aquaemixtae (Prokaryotes > Bacteria > Alphaproteobacteria > Leisingera)
Derived from the reference map by orthology, which does not show that the pathway is active here.
Class: Metabolism > Metabolism of cofactors and vitamins

## Tetrahydrofolate biosynthesis, GTP => THF (module M00126, complete in this genome)
(1) GTP => Formamidopyrimidine nucleoside triphosphate. GTP + H2O <=> Formamidopyrimidine nucleoside triphosphate (R00428, EC 3.5.4.16). Catalysed by GTP cyclohydrolase IB: R2C4_11730.
(2) Formamidopyrimidine nucleoside triphosphate => 2,5-Diaminopyrimidine nucleoside triphosphate. Formamidopyrimidine nucleoside triphosphate + H2O <=> 2,5-Diaminopyrimidine nucleoside triphosphate + Formate (R05046, EC 3.5.4.16). Catalysed by GTP cyclohydrolase IB: R2C4_11730.
(3) 2,5-Diaminopyrimidine nucleoside triphosphate <=> 2,5-Diamino-6-(5'-triphosphoryl-3',4'-trihydroxy-2'-oxopentyl)-amino-4-oxopyrimidine (R05048, EC 3.5.4.16). Catalysed by GTP cyclohydrolase IB: R2C4_11730.
(4) 2,5-Diamino-6-(5'-triphosphoryl-3',4'-trihydroxy-2'-oxopentyl)-amino-4-oxopyrimidine => 7,8-Dihydroneopterin 3'-triphosphate. 7,8-Dihydroneopterin 3'-triphosphate + H2O <=> 2,5-Diamino-6-(5'-triphosphoryl-3',4'-trihydroxy-2'-oxopentyl)-amino-4-oxopyrimidine (R04639, EC 3.5.4.16). Catalysed by GTP cyclohydrolase IB: R2C4_11730.
(5) 7,8-Dihydroneopterin 3'-triphosphate => Dihydroneopterin phosphate. Reaction R04638. No gene is listed for this step.
(6) Dihydroneopterin phosphate => 7,8-Dihydroneopterin. Reaction R04621. No gene is listed for this step.
  Alternative to steps 5-6: 7,8-Dihydroneopterin 3'-triphosphate => 7,8-Dihydroneopterin. 7,8-Dihydroneopterin 3'-triphosphate + 3 H2O <=> 7,8-Dihydroneopterin + 3 Orthophosphate (R04620, EC 3.1.3.1). Catalysed by alkaline phosphatase D: R2C4_07005.
(7) 7,8-Dihydroneopterin => 6-(Hydroxymethyl)-7,8-dihydropterin. 7,8-Dihydroneopterin <=> Glycolaldehyde + 6-(Hydroxymethyl)-7,8-dihydropterin (R03504, EC 4.1.2.25). Catalysed by 7,8-dihydroneopterin aldolase/epimerase/oxygenase: R2C4_04550.
(8) 6-(Hydroxymethyl)-7,8-dihydropterin => 6-Hydroxymethyl-7,8-dihydropterin diphosphate. ATP + 6-(Hydroxymethyl)-7,8-dihydropterin <=> AMP + 6-Hydroxymethyl-7,8-dihydropterin diphosphate (R03503, EC 2.7.6.3). Catalysed by 2-amino-4-hydroxy-6-hydroxymethyldihydropteridine diphosphokinase: folK (R2C4_16355).
(9) From the product of step 7: 6-(Hydroxymethyl)-7,8-dihydropterin => Dihydropteroate. 6-(Hydroxymethyl)-7,8-dihydropterin + 4-Aminobenzoate <=> Dihydropteroate + H2O (R03066, EC 2.5.1.15). Catalysed by dihydropteroate synthase: folP (R2C4_04555).
(10) From the product of step 8: 6-Hydroxymethyl-7,8-dihydropterin diphosphate => Dihydropteroate. 6-Hydroxymethyl-7,8-dihydropterin diphosphate + 4-Aminobenzoate <=> Diphosphate + Dihydropteroate (R03067, EC 2.5.1.15). Catalysed by dihydropteroate synthase: folP.
(11) Dihydropteroate => Dihydrofolate. ATP + Dihydropteroate + L-Glutamate <=> ADP + Orthophosphate + Dihydrofolate (R02237, EC 6.3.2.12, 6.3.2.17). Catalysed by dihydrofolate synthase / folylpolyglutamate synthase: R2C4_19450.
(12) Dihydrofolate <=> Tetrahydrofolate. Tetrahydrofolate + NAD+ <=> Dihydrofolate + NADH + H+ (R00936, EC 1.5.1.3). Catalysed by dihydrofolate reductase: R2C4_10970. Alternatively: Tetrahydrofolate + NADP+ <=> Dihydrofolate + NADPH + H+ (R00939, EC 1.5.1.3). Catalysed by dihydrofolate reductase: R2C4_10970.

## PreQ1 biosynthesis, GTP => 7-Aminomethyl-7-deazaguanine (module M00988, complete in this genome)
(1) GTP => Formamidopyrimidine nucleoside triphosphate. Reaction R00428 (R2C4_11730), as in step 1 of module M00126.
(2) Formamidopyrimidine nucleoside triphosphate => 2,5-Diaminopyrimidine nucleoside triphosphate. Reaction R05046 (R2C4_11730), as in step 2 of module M00126.
(3) 2,5-Diaminopyrimidine nucleoside triphosphate => 2,5-Diamino-6-(5'-triphosphoryl-3',4'-trihydroxy-2'-oxopentyl)-amino-4-oxopyrimidine. Reaction R05048 (R2C4_11730), as in step 3 of module M00126.
(4) 2,5-Diamino-6-(5'-triphosphoryl-3',4'-trihydroxy-2'-oxopentyl)-amino-4-oxopyrimidine => 7,8-Dihydroneopterin 3'-triphosphate. Reaction R04639 (R2C4_11730), as in step 4 of module M00126.
(5) 7,8-Dihydroneopterin 3'-triphosphate => 6-Carboxy-5,6,7,8-tetrahydropterin. 7,8-Dihydroneopterin 3'-triphosphate + H2O <=> 6-Carboxy-5,6,7,8-tetrahydropterin + Acetaldehyde + Triphosphate (R09959, EC 4.1.2.50). Catalysed by 6-pyruvoyltetrahydropterin/6-carboxytetrahydropterin synthase: queD (R2C4_10675).
(6) 6-Carboxy-5,6,7,8-tetrahydropterin => 7-Carboxy-7-carbaguanine. 6-Carboxy-5,6,7,8-tetrahydropterin <=> 7-Carboxy-7-carbaguanine + Ammonia (R10002, EC 4.3.99.3). Catalysed by 7-carboxy-7-deazaguanine synthase: queE (R2C4_10680).
(7) 7-Carboxy-7-carbaguanine => 7-Cyano-7-carbaguanine. 2 ATP + Ammonia + 7-Carboxy-7-carbaguanine <=> 2 AMP + 2 Diphosphate + 7-Cyano-7-carbaguanine (R09978, EC 6.3.4.20). Catalysed by 7-cyano-7-deazaguanine synthase: queC (R2C4_10670).
(8) 7-Cyano-7-carbaguanine => 7-Aminomethyl-7-carbaguanine. 7-Aminomethyl-7-carbaguanine + 2 NADP+ <=> 7-Cyano-7-carbaguanine + 2 NADPH + 2 H+ (R07605, EC 1.7.1.13). Catalysed by 7-cyano-7-deazaguanine reductase: queF (R2C4_10685).

## Molybdenum cofactor biosynthesis, GTP => molybdenum cofactor (module M00880, complete in this genome)
(1) GTP => (8S)-3',8-Cyclo-7,8-dihydroguanosine 5'-triphosphate. GTP + S-Adenosyl-L-methionine + Reduced acceptor <=> (8S)-3',8-Cyclo-7,8-dihydroguanosine 5'-triphosphate + 5'-Deoxyadenosine + L-Methionine + Acceptor (R09394, EC 4.1.99.22). Catalysed by GTP 3',8-cyclase: moaA (R2C4_06135).
(2) (8S)-3',8-Cyclo-7,8-dihydroguanosine 5'-triphosphate => Precursor Z. (8S)-3',8-Cyclo-7,8-dihydroguanosine 5'-triphosphate + H2O <=> Precursor Z + Diphosphate (R11372, EC 4.6.1.17). Catalysed by cyclic pyranopterin monophosphate synthase: moaC (R2C4_09020).
(3) Precursor Z => Molybdopterin. Precursor Z + 2 Thiocarboxy-[sulfur-carrier protein] <=> Molybdopterin + 2 Sulfur-carrier protein (R09395, EC 2.8.1.12). Catalysed by molybdopterin synthase catalytic subunit: R2C4_14050.
(4) Molybdopterin => Adenylated molybdopterin. ATP + Molybdopterin <=> Diphosphate + Adenylated molybdopterin (R09726, EC 2.7.7.75). Catalysed by molybdopterin adenylyltransferase: moaB (R2C4_13955).
(5) Adenylated molybdopterin => Molybdoenzyme molybdenum cofactor. Adenylated molybdopterin + Molybdate <=> Molybdoenzyme molybdenum cofactor + AMP + H2O (R09735, EC 2.10.1.1). Catalysed by molybdopterin molybdotransferase: R2C4_13870, R2C4_09025.

## Further reactions
  GTP => 2,5-Diamino-6-(5-phospho-D-ribosylamino)pyrimidin-4(3H)-one. GTP + 4 H2O <=> Formate + 2,5-Diamino-6-(5-phospho-D-ribosylamino)pyrimidin-4(3H)-one + 2 Orthophosphate (R00425, EC 3.5.4.25). Catalysed by GTP cyclohydrolase II: ribA (R2C4_18975); 3,4-dihydroxy 2-butanone 4-phosphate synthase / GTP cyclohydrolase II: ribB (R2C4_05275).
  7,8-Dihydroneopterin 3'-triphosphate => 6-Pyruvoyltetrahydropterin. 7,8-Dihydroneopterin 3'-triphosphate <=> 6-Pyruvoyltetrahydropterin + Triphosphate (R04286, EC 4.2.3.12). Catalysed by 6-pyruvoyltetrahydropterin/6-carboxytetrahydropterin synthase: queD.
  7,8-Dihydroneopterin => 7,8-Dihydroxanthopterin. 7,8-Dihydroneopterin + Oxygen <=> 7,8-Dihydroxanthopterin + Formate + Glycolaldehyde (R11037, EC 1.13.11.81). Catalysed by 7,8-dihydroneopterin aldolase/epimerase/oxygenase: R2C4_04550.
  7,8-Dihydroneopterin <=> 7,8-Dihydromonapterin (R11073, EC 5.1.99.8). Catalysed by 7,8-dihydroneopterin aldolase/epimerase/oxygenase: R2C4_04550.
  Dihydrofolate <=> Folate. Dihydrofolate + NAD+ <=> Folate + NADH + H+ (R02235, EC 1.5.1.3). Catalysed by dihydrofolate reductase: R2C4_10970.
  Folate => Tetrahydrofolate. Tetrahydrofolate + 2 NAD+ <=> Folate + 2 NADH + 2 H+ (R00937, EC 1.5.1.3). Catalysed by dihydrofolate reductase: R2C4_10970.
  Tetrahydrofolate <=> THF-L-glutamate. ATP + Tetrahydrofolate + L-Glutamate <=> ADP + Orthophosphate + THF-L-glutamate (R00942, EC 6.3.2.17). Catalysed by dihydrofolate synthase / folylpolyglutamate synthase: R2C4_19450.
  Folate => Tetrahydrofolate. Tetrahydrofolate + 2 NADP+ <=> Folate + 2 NADPH + 2 H+ (R00940, EC 1.5.1.3). Catalysed by dihydrofolate reductase: R2C4_10970.
  Dihydrofolate <=> Folate. Dihydrofolate + NADP+ <=> Folate + NADPH + H+ (R02236, EC 1.5.1.3). Catalysed by dihydrofolate reductase: R2C4_10970.
  4a-Hydroxytetrahydrobiopterin => Dihydrobiopterin. 4a-Hydroxytetrahydrobiopterin <=> Dihydrobiopterin + H2O (R04734, EC 4.2.1.96). Catalysed by 4a-hydroxytetrahydrobiopterin dehydratase: R2C4_15220.
  7,8-Dihydrobiopterin => Tetrahydrobiopterin. Tetrahydrobiopterin + NADP+ <=> 7,8-Dihydrobiopterin + NADPH + H+ (R11765, EC 1.5.1.3). Catalysed by dihydrofolate reductase: R2C4_10970.
  Molybdoenzyme molybdenum cofactor => Guanylyl molybdenum cofactor. Molybdoenzyme molybdenum cofactor + GTP <=> Guanylyl molybdenum cofactor + Diphosphate (R11581, EC 2.7.7.77). Catalysed by molybdenum cofactor guanylyltransferase: mobA (R2C4_13880).
  Molybdoenzyme molybdenum cofactor => Cytidylyl molybdenum cofactor. Molybdoenzyme molybdenum cofactor + CTP <=> Cytidylyl molybdenum cofactor + Diphosphate (R11582, EC 2.7.7.76). Catalysed by molybdenum cofactor cytidylyltransferase: R2C4_06570, R2C4_07695.
  Chorismate => 4-Amino-4-deoxychorismate. Chorismate + L-Glutamine <=> 4-Amino-4-deoxychorismate + L-Glutamate (R01716, EC 2.6.1.85). Catalysed by para-aminobenzoate synthetase component I: R2C4_12355.
  4-Amino-4-deoxychorismate => 4-Aminobenzoate. 4-Amino-4-deoxychorismate <=> 4-Aminobenzoate + Pyruvate (R05553, EC 4.1.3.38). Catalysed by 4-amino-4-deoxychorismate lyase: R2C4_12350.
  THF-polyglutamate <=> THF-polyglutamate. ATP + THF-polyglutamate(n) + L-Glutamate <=> ADP + Orthophosphate + THF-polyglutamate(n+1) (R04241, EC 6.3.2.17). Catalysed by dihydrofolate synthase / folylpolyglutamate synthase: R2C4_19450.

## Modules complete in this genome
  Tetrahydrofolate biosynthesis, GTP => THF (M00126)
  Molybdenum cofactor biosynthesis, GTP => molybdenum cofactor (M00880)
  PreQ1 biosynthesis, GTP => 7-Aminomethyl-7-deazaguanine (M00988)
